# Fructose and mannose metabolism - Burkholderia sola
KEGG pathway bsoa00051
Organism: Burkholderia sola (Prokaryotes > Bacteria > Betaproteobacteria > Burkholderia)
The steps and any description are KEGG's general ones. This genome's genes are matched to them by orthology.
Only part of this genome's gene assignments is listed here.
Class: Metabolism > Carbohydrate metabolism

## Reactions
* GDP-mannose => GDP-4-dehydro-6-deoxy-D-mannose. GDP-mannose <=> GDP-4-dehydro-6-deoxy-D-mannose + H2O (R00888, EC 4.2.1.47). Catalysed by GDPmannose 4,6-dehydratase: gmd (ACVQKU_04240), gmd (ACVQKU_28030).
* D-Glyceraldehyde 3-phosphate <=> Glycerone phosphate (R01015, EC 5.3.1.1). Catalysed by triosephosphate isomerase (TIM): tpiA (ACVQKU_11785).
* L-Rhamnonate => 2-Dehydro-3-deoxy-L-rhamnonate. L-Rhamnonate <=> 2-Dehydro-3-deoxy-L-rhamnonate + H2O (R03774, EC 4.2.1.90). Catalysed by L-rhamnonate dehydratase: rhmD (ACVQKU_31870).
